Vesicle trafficking > SNARE target membrane recognition and fusion complexes > Qa-type SNARE components
Chondrus crispus, MapMan bin assignment (Mercator4 X4, Ensembl Plants 39)

Identifier: 22.8.1
Parent bin: Vesicle trafficking > SNARE target membrane recognition and fusion complexes
Child terms with annotated genes: Vesicle trafficking > SNARE target membrane recognition and fusion complexes > Qa-type SNARE components > SYP1-group protein (2); Vesicle trafficking > SNARE target membrane recognition and fusion complexes > Qa-type SNARE components > SYP3-group protein (1); Vesicle trafficking > SNARE target membrane recognition and fusion complexes > Qa-type SNARE components > SYP4-group protein (1); Vesicle trafficking > SNARE target membrane recognition and fusion complexes > Qa-type SNARE components > SYP8-group protein (1)

Vesicle trafficking > SNARE target membrane recognition and fusion complexes > Qa-type SNARE components > SYP1-group protein (2):
CHC_T00005391001, CHC_T00009462001

Vesicle trafficking > SNARE target membrane recognition and fusion complexes > Qa-type SNARE components > SYP3-group protein (1):
CHC_T00009015001

Vesicle trafficking > SNARE target membrane recognition and fusion complexes > Qa-type SNARE components > SYP4-group protein (1):
CHC_T00009456001

Vesicle trafficking > SNARE target membrane recognition and fusion complexes > Qa-type SNARE components > SYP8-group protein (1):
CHC_T00008524001
